# Protein homeostasis > ubiquitin-proteasome system > N-degron pathways > Ac/N-degron pathway > Doa10 E3 ubiquitin ligase complex

Organism: Schrenkiella parvula
Source: MapMan bin assignment (PLAZA 5.0)

Protein homeostasis > ubiquitin-proteasome system > N-degron pathways > Ac/N-degron pathway > Doa10 E3 ubiquitin ligase complex > E3 ubiquitin ligase component Doa10 (2):
Sp7g31810, SpUn0912_0010

Protein homeostasis > ubiquitin-proteasome system > N-degron pathways > Ac/N-degron pathway > Doa10 E3 ubiquitin ligase complex > E2 ubiquitin-conjugating component Ubc32 (2):
Sp3g15220 Sp7g14760

Protein homeostasis > ubiquitin-proteasome system > N-degron pathways > Ac/N-degron pathway > Doa10 E3 ubiquitin ligase complex > E2 ubiquitin-conjugating component Ubc33/34 (1):
Sp1g15410

Identifier: 19.2.1.1.1
Parent bin: Protein homeostasis > ubiquitin-proteasome system > N-degron pathways > Ac/N-degron pathway
Child terms with annotated genes: Protein homeostasis > ubiquitin-proteasome system > N-degron pathways > Ac/N-degron pathway > Doa10 E3 ubiquitin ligase complex > E3 ubiquitin ligase component Doa10 (2); Protein homeostasis > ubiquitin-proteasome system > N-degron pathways > Ac/N-degron pathway > Doa10 E3 ubiquitin ligase complex > E2 ubiquitin-conjugating component Ubc32 (2); Protein homeostasis > ubiquitin-proteasome system > N-degron pathways > Ac/N-degron pathway > Doa10 E3 ubiquitin ligase complex > E2 ubiquitin-conjugating component Ubc33/34 (1)
